Lipoprotein biosynthesis (signal peptide cleavage) in Succinivibrio dextrinosolvens DSM 3072

Class: Protein modification. Proteins placed by automatic annotation (unreviewed entries).

Other members. Genes: lspA (SAMN02745213_01294, A0A1T4VCK7)
